One subsystem of EMBL GEMs Bifidobacterium bohemicum DSM 22767, a genome-scale metabolic model of Bifidobacterium bohemicum DSM 22767: 4 reactions and 6 genes.
The model file names no subsystems; reactions are grouped by the subsystem or pathway that their identifiers have in BiGG, VMH, KEGG or MetaCyc, so a group may be only a fragment of its pathway.

- L-Alanine <-> D-Alanine in the cytosol. Alanine racemase (EC 5.1.1.1), encoded by WP_033521118.1.
- 2-Oxoglutarate + L-Alanine <-> L-Glutamate + Pyruvate in the cytosol. L-alanine transaminase (EC 2.6.1.2), encoded by WP_033520630.1 or WP_033520904.1.
- 2-Oxoglutarate + L-Aspartate <-> L-Glutamate + Oxaloacetate in the cytosol. Aspartate transaminase (EC 2.6.1.1), encoded by WP_033520630.1 or WP_033520904.1 or WP_033522423.1.
- L-Aspartate + ATP + L-Glutamine + H2O -> AMP + L-Asparagine + L-Glutamate + H+ + Diphosphate in the cytosol. Asparagine synthase (glutamine-hydrolysing) (EC 6.3.5.4), encoded by WP_033521297.1 or WP_081930293.1.

Genes: WP_033521118.1, WP_033520630.1, WP_033520904.1, WP_033521297.1, WP_081930293.1, WP_033522423.1

Subsystem: Alanine and Aspartate Metabolism